GDP-alpha-D-mannose biosynthesis in Homarus americanus

Class: Nucleotide-sugar biosynthesis. Proteins placed by automatic annotation (unreviewed entries).

Sub-pathway: alpha-D-mannose 1-phosphate from D-fructose 6-phosphate
Step 2 of 2: phosphomannomutase (EC 5.4.2.8). Genes: PMM-L (Hamer_G008051, A0A8J5MSH0)
  alpha-D-mannose 1-phosphate = D-mannose 6-phosphate [RHEA:11140]

Not placed at a step:
Other members. Genes: Hamer_G021655 (A0A8J5JL06)
